Pathway: Flavone and flavonol biosynthesis - Vitis riparia (riverbank grape)
KEGG pathway vri00944
Organism: Vitis riparia (riverbank grape) (Eukaryotes > Plants > Eudicots > Grape family)
The steps and any description are KEGG's general ones. This genome's genes are matched to them by orthology.
Class: Metabolism > Biosynthesis of other secondary metabolites

## Reactions
Apigenin 7-O-beta-D-glucoside => Apigenin 7-O-neohesperidoside. Apigenin 7-O-beta-D-glucoside + UDP-L-rhamnose <=> Apigenin 7-O-neohesperidoside + UDP (R06826, EC 2.4.1.236). Catalysed by flavanone 7-O-glucoside 2''-O-beta-L-rhamnosyltransferase: 117916296.
Apigenin => Luteolin. Apigenin + [Reduced NADPH---hemoprotein reductase] + Oxygen <=> Luteolin + [Oxidized NADPH---hemoprotein reductase] + H2O (R06537, EC 1.14.14.81, 1.14.14.82). Catalysed by flavonoid 3'-monooxygenase: 117904722; flavonoid 3',5'-hydroxylase: 117916337, 117916343, 117916516, 117916517, 117916518.
Luteolin 7-O-beta-D-glucoside => Scolymoside. Luteolin 7-O-beta-D-glucoside + UDP-L-rhamnose <=> Scolymoside + UDP (R06829, EC 2.4.1.236). Catalysed by flavanone 7-O-glucoside 2''-O-beta-L-rhamnosyltransferase: 117916296.
Kaempferol => Quercetin. Kaempferol + [Reduced NADPH---hemoprotein reductase] + Oxygen <=> Quercetin + [Oxidized NADPH---hemoprotein reductase] + H2O (R06538, EC 1.14.14.81, 1.14.14.82). Catalysed by flavonoid 3'-monooxygenase: 117904722; flavonoid 3',5'-hydroxylase: 117916337, 117916343, 117916516, 117916517, 117916518.
Quercetin => Myricetin. Quercetin + [Reduced NADPH---hemoprotein reductase] + Oxygen <=> Myricetin + [Oxidized NADPH---hemoprotein reductase] + H2O (R10258, EC 1.14.14.81). Catalysed by flavonoid 3',5'-hydroxylase: 117916337, 117916343, 117916516, 117916517, 117916518.
Myricetin => Laricitrin. Myricetin + S-Adenosyl-L-methionine <=> Laricitrin + S-Adenosyl-L-homocysteine (R06815, EC 2.1.1.267). Catalysed by flavonoid O-methyltransferase: 117911684, 117922688, 117923246.
Laricitrin => Syringetin. Laricitrin + S-Adenosyl-L-methionine <=> Syringetin + S-Adenosyl-L-homocysteine (R06816, EC 2.1.1.267). Catalysed by flavonoid O-methyltransferase: 117911684, 117922688, 117923246.
